Organism: Gossypium hirsutum
Source: MapMan bin assignment (PLAZA 5.0)

Genes assigned to this bin (10):
Gohir.A05G122900, Gohir.A05G345806, Gohir.A06G185100, Gohir.A08G087162, Gohir.A09G042800, Gohir.D04G085600, Gohir.D05G123800, Gohir.D06G191900, Gohir.D08G096300, Gohir.D09G044400

MapMan bin: Protein modification > phosphorylation > TKL protein kinase superfamily > receptor-like protein kinase (RLCK-XV)
Identifier: 18.4.1.44
Parent bin: Protein modification > phosphorylation > TKL protein kinase superfamily
